Hydrogen sulfide biosynthesis in Actinomadura verrucosospora

Class: Sulfur metabolism. Proteins placed by automatic annotation (unreviewed entries).

Sub-pathway: sulfite from sulfate
Step 2 of 3: adenylyl-sulfate kinase (EC 2.7.1.25). Genes: cysC (ACTIVE_3806, A0A7D4AML4)
  adenosine 5'-phosphosulfate + ATP = 3'-phosphoadenylyl sulfate + ADP + H(+) [RHEA:24152]
